One subsystem of Path2Models BMID000000141163, a genome-scale metabolic model of Serratia plymuthica (strain AS9): 2 reactions and 2 genes.
The model assigns no subsystems; reactions are grouped by the KEGG pathway of their KEGG reaction, so a group may be only a fragment of its pathway. Arrows are two-way because the pipeline did not curate directions.

reaction | equation | compartment | EC | gene rule | PMID
R07809_c | H2O + MNXM9280 <-> N-acetyl-D-galactosamine + MNXM9325 | intracellular | 3.2.1.52 | SERAS9_RS02460 or SERAS9_RS06110 | -
R07810_c | H2O + MNXM7904 <-> N-acetyl-D-galactosamine + MNXM9325 | intracellular | 3.2.1.52 | SERAS9_RS02460 or SERAS9_RS06110 | -

Genes: SERAS9_RS02460, SERAS9_RS06110

Subsystem: Glycosaminoglycan degradation